Organism: Pseudooceanicola spongiae. Proteins placed by automatic annotation (unreviewed entries).

Sub-pathway: FMN from riboflavin (ATP route)
Step 1 of 1: riboflavin kinase (EC 2.7.1.26); FAD synthase (EC 2.7.7.2). Genes: F3W81_00715 (A0A7L9WIY0)
  riboflavin + ATP = FMN + ADP + H(+) [RHEA:14357]
  FMN + ATP + H(+) = FAD + diphosphate [RHEA:17237]

Pathway: FMN biosynthesis (cofactor biosynthesis) in Pseudooceanicola spongiae.
